# Cysteine and methionine metabolism - Paenimyroides aestuarii
KEGG pathway paae00270
Organism: Paenimyroides aestuarii (Prokaryotes > Bacteria > Bacteroidota > Paenimyroides)
The steps and any description are KEGG's general ones. This genome's genes are matched to them by orthology.
Class: Metabolism > Amino acid metabolism

## Methionine degradation (module M00035, partly present)
Step 1: L-Methionine => S-Adenosyl-L-methionine. Orthophosphate + Diphosphate + S-Adenosyl-L-methionine <=> ATP + L-Methionine + H2O (R00177, EC 2.5.1.6). Catalysed by S-adenosylmethionine synthetase: metK (NPX36_10930).
Step 2: S-Adenosyl-L-methionine => S-Adenosyl-L-homocysteine. Reaction R04858. No gene is listed for this step.
Step 3: S-Adenosyl-L-homocysteine => L-Homocysteine. S-Adenosyl-L-homocysteine + H2O <=> Adenosine + L-Homocysteine (R00192, EC 3.13.2.1). Catalysed by adenosylhomocysteinase: ahcY (NPX36_02645).
Step 4: L-Serine + L-Homocysteine => L-Cystathionine. L-Serine + L-Homocysteine <=> L-Cystathionine + H2O (R01290, EC 4.2.1.22). Catalysed by cystathionine beta-synthase: NPX36_00335, NPX36_07180.

## Further reactions
- S-Adenosyl-L-methionine => S-Adenosylmethioninamine. S-Adenosyl-L-methionine + H+ <=> S-Adenosylmethioninamine + CO2 (R00178, EC 4.1.1.50). Catalysed by S-adenosylmethionine decarboxylase: NPX36_05755.
- S-Adenosylmethioninamine => 5'-Methylthioadenosine. S-Adenosylmethioninamine + Putrescine <=> 5'-Methylthioadenosine + Spermidine (R01920, EC 2.5.1.16). Catalysed by spermidine synthase: NPX36_05740.
- L-Aspartate => 4-Phospho-L-aspartate. ATP + L-Aspartate <=> ADP + 4-Phospho-L-aspartate (R00480, EC 2.7.2.4). Catalysed by aspartate kinase: NPX36_03965.
- 4-Phospho-L-aspartate => L-Aspartate 4-semialdehyde. L-Aspartate 4-semialdehyde + Orthophosphate + NADP+ <=> 4-Phospho-L-aspartate + NADPH + H+ (R02291, EC 1.2.1.11). Catalysed by aspartate-semialdehyde dehydrogenase: NPX36_06060.
- L-Cystathionine => L-Homocysteine. L-Cystathionine + H2O <=> L-Homocysteine + Ammonia + Pyruvate (R01286, EC 4.4.1.13). Catalysed by cysteine-S-conjugate beta-lyase: NPX36_05320.
- L-Methionine => Methanethiol. L-Methionine + H2O <=> Methanethiol + Ammonia + 2-Oxobutanoate (R00654, EC 4.4.1.11). Catalysed by methionine-gamma-lyase: NPX36_10760.
- 2-Oxobutanoate <=> (S)-2-Aminobutanoate. (S)-2-Aminobutanoate + 2-Oxoglutarate <=> 2-Oxobutanoate + L-Glutamate (R10991, EC 2.6.1.42). Catalysed by branched-chain amino acid aminotransferase: NPX36_01040, NPX36_09910.
- L-Cysteine <=> Pyruvate. L-Cysteine + H2O <=> Hydrogen sulfide + Pyruvate + Ammonia (R00782, EC 4.4.1.13). Catalysed by cysteine-S-conjugate beta-lyase: NPX36_05320.
- 3-Sulfino-L-alanine => 3-Sulfinylpyruvate. 3-Sulfino-L-alanine + 2-Oxoglutarate <=> 3-Sulfinylpyruvate + L-Glutamate (R02619, EC 2.6.1.1). Catalysed by aspartate aminotransferase: NPX36_00085, NPX36_11365.
- L-Cysteine <=> Mercaptopyruvate. L-Cysteine + 2-Oxoglutarate <=> Mercaptopyruvate + Glutamate (R00896, EC 2.6.1.1). Catalysed by aspartate aminotransferase: NPX36_00085, NPX36_11365.
- L-Cysteate <=> 3-Sulfopyruvate. L-Cysteate + 2-Oxoglutarate <=> 3-Sulfopyruvate + L-Glutamate (R02433, EC 2.6.1.1). Catalysed by aspartate aminotransferase: NPX36_00085, NPX36_11365.
- L-Cystine => Thiocysteine. L-Cystine + H2O <=> Pyruvate + Ammonia + Thiocysteine (R02408, EC 4.4.1.13). Catalysed by cysteine-S-conjugate beta-lyase: NPX36_05320.
- L-Serine => Dehydroalanine. L-Serine <=> Dehydroalanine + H2O (R00590, EC 4.3.1.17). Catalysed by L-serine dehydratase: NPX36_00855.
- O-Phospho-L-serine <=> 3-Phosphonooxypyruvate. O-Phospho-L-serine + 2-Oxoglutarate <=> 3-Phosphonooxypyruvate + L-Glutamate (R04173, EC 2.6.1.52). Catalysed by phosphoserine aminotransferase: serC (NPX36_12595).
- L-Methionine S-oxide => L-Methionine. L-Methionine + Thioredoxin disulfide + H2O <=> L-Methionine S-oxide + Thioredoxin (R02025, EC 1.8.4.14). Catalysed by L-methionine (R)-S-oxide reductase: NPX36_02600.
